EMBL GEMs Chitinophaga rupis DSM 21039: Aromatic Compounds Degradation, B Ketoadipate pathway
Organism: Chitinophaga rupis DSM 21039
5 reactions and 2 genes.
The model file names no subsystems; reactions are grouped by the subsystem or pathway that their identifiers have in BiGG, VMH, KEGG or MetaCyc, so a group may be only a fragment of its pathway.

- O2 + Catechol => 2 H+ + Cis,cis-Muconate in the cytosol. Catechol 1,2-dioxygenase; (EC 1.13.11.1), no gene assigned.
- H+ + Cis,cis-Muconate <=> Mucolactone in the cytosol. Muconate cycloisomerase (EC 5.5.1.1), encoded by WP_089919090.1.
- Mucolactone <=> 5-Oxo-4,5-dihydrofuran-2-acetate in the cytosol. Mucolactone isomerase (EC 5.3.3.4), no gene assigned.
- H2O + 5-Oxo-4,5-dihydrofuran-2-acetate => H+ + 3-Oxoadipate in the cytosol. 3-oxoadipate enol-lactone hydrolase (EC 3.1.1.24), encoded by WP_089907417.1.
- Succinyl-CoA + 3-Oxoadipate => 3-Oxoadipyl-CoA + Succinate in the cytosol. 3-oxoadipate CoA-transferase (EC 2.8.3.6), no gene assigned.

Genes: WP_089919090.1, WP_089907417.1